Organism: Salvia bowleyana
Source: MapMan bin assignment (PLAZA 5.0)

Genes assigned to this bin (2):
- SalBow7G0602
- SalBow7G0219

MapMan bin: Lipid metabolism > glycerolipid biosynthesis > phosphatidylethanolamine > CDP-ethanolamine pathway > serine decarboxylase
Identifier: 5.2.4.1.1
Parent bin: Lipid metabolism > glycerolipid biosynthesis > phosphatidylethanolamine > CDP-ethanolamine pathway
